Pathway: Exopolysaccharide biosynthesis - Bifidobacterium asteroides
KEGG pathway bast00543
Organism: Bifidobacterium asteroides (Prokaryotes > Bacteria > Actinomycetota > Bifidobacterium)
Genes are placed on KEGG's reference pathway by orthology. The organism may not use every step.
Class: Metabolism > Glycan biosynthesis and metabolism

Extracellular polysaccharides or exopolysaccharides (EPS) are diverse macromolecules synthesized by microorganisms and secreted into the surrounding environment. Major parts of biofilms for bacterial communities are formed by exopolysaccharides, such as colonic acid, alginate, Psl polysaccharide, poly-N-acetyl-glucosamine and vibrio polysaccharide. Other examples of EPSs include amylovoran and stewartan in plant-pathogenic bacteria, as well as industrially used xanthan.

Genes
  BAST_1229: undecaprenyl-phosphate alpha-N-acetylglucosaminyltransferase [K02851; EC 2.7.8.33, 2.7.8.35]
